# Photosynthesis > photophosphorylation > photosystem II > photosynthetic acclimation

Organism: Helianthus annuus
Source: MapMan bin assignment (PLAZA 5.0)

Photosynthesis > photophosphorylation > photosystem II > photosynthetic acclimation > regulatory phosphorylation (4):
HanXRQChr05g0132391, HanXRQChr07g0206421, HanXRQChr12g0364801, HanXRQChr15g0464741

Photosynthesis > photophosphorylation > photosystem II > photosynthetic acclimation > regulatory acetylation (1):
HanXRQChr01g0000501

Photosynthesis > photophosphorylation > photosystem II > photosynthetic acclimation > non-photochemical quenching (NPQ) (31):
HanXRQChr01g0003071, HanXRQChr01g0020351, HanXRQChr01g0023951, HanXRQChr02g0041581, HanXRQChr02g0044891, HanXRQChr02g0053151, HanXRQChr02g0053161, HanXRQChr03g0067061, HanXRQChr04g0117341, HanXRQChr05g0161171, HanXRQChr09g0258691, HanXRQChr10g0283561, HanXRQChr10g0284251, HanXRQChr10g0289271, HanXRQChr10g0295161, HanXRQChr10g0295171, HanXRQChr10g0295201, HanXRQChr10g0295211, HanXRQChr10g0295231, HanXRQChr10g0318191, HanXRQChr11g0326831, HanXRQChr11g0345161, HanXRQChr12g0378831, HanXRQChr13g0406621, HanXRQChr13g0421821,
HanXRQChr14g0446141, HanXRQChr15g0494291, HanXRQChr15g0497531, HanXRQChr16g0528991, HanXRQChr17g0548241, HanXRQCPg0580041

Photosynthesis > photophosphorylation > photosystem II > photosynthetic acclimation > thylakoid grana stacking (13):
- HanXRQChr04g0096171
- HanXRQChr04g0119751
- HanXRQChr04g0120621
- HanXRQChr06g0170491
- HanXRQChr06g0183421
- HanXRQChr08g0230491
- HanXRQChr09g0253121
- HanXRQChr09g0271121
- HanXRQChr14g0442601
- HanXRQChr14g0442631
- HanXRQChr17g0550221
- HanXRQChr17g0561111
- HanXRQChr17g0561121

Photosynthesis > photophosphorylation > photosystem II > photosynthetic acclimation > acclimation factor activities (6):
- HanXRQChr03g0070281
- HanXRQChr05g0136491
- HanXRQChr10g0315681
- HanXRQChr14g0438681
- HanXRQChr14g0446291
- HanXRQChr14g0460741

Identifier: 1.1.1.5
Parent bin: Photosynthesis > photophosphorylation > photosystem II
Child terms with annotated genes: Photosynthesis > photophosphorylation > photosystem II > photosynthetic acclimation > regulatory phosphorylation (4); Photosynthesis > photophosphorylation > photosystem II > photosynthetic acclimation > regulatory acetylation (1); Photosynthesis > photophosphorylation > photosystem II > photosynthetic acclimation > non-photochemical quenching (NPQ) (31); Photosynthesis > photophosphorylation > photosystem II > photosynthetic acclimation > thylakoid grana stacking (13); Photosynthesis > photophosphorylation > photosystem II > photosynthetic acclimation > acclimation factor activities (6)
